Integrated stress response (ISR) signaling pathway - Aquimarina sp. BL5
KEGG pathway aqb04156
Organism: Aquimarina sp. BL5 (Prokaryotes > Bacteria > Bacteroidota > Aquimarina)
Genes are placed on KEGG's reference pathway by orthology. The organism may not use every step.
Class: Cellular Processes > Cell growth and death

Genes
- htpG (D1818_08235): molecular chaperone HtpG [K04079]
- D1818_00265: tRNA-Met [K14230]
- D1818_15400: tRNA-Met [K14230]
- D1818_17590: tRNA-Met [K14230]
- dnaK (D1818_23885): molecular chaperone DnaK [K04043]
- groL (D1818_17460): chaperonin GroEL [K04077; EC 5.6.1.7]
